A KEGG organism pathway
Organism: Stegodyphus dumicola (Eukaryotes > Animals > other Arthropods > Chelicerates)
The steps and any description are KEGG's general ones. This genome's genes are matched to them by orthology.

[Reaction sequence 1]
Step 1: GTP => Formamidopyrimidine nucleoside triphosphate. GTP + H2O <=> Formamidopyrimidine nucleoside triphosphate (R00428, EC 3.5.4.16). Catalysed by GTP cyclohydrolase IA: Pu (118183925).
Step 2: Formamidopyrimidine nucleoside triphosphate => 2,5-Diaminopyrimidine nucleoside triphosphate. Formamidopyrimidine nucleoside triphosphate + H2O <=> 2,5-Diaminopyrimidine nucleoside triphosphate + Formate (R05046, EC 3.5.4.16). Catalysed by GTP cyclohydrolase IA: Pu.
Step 3: 2,5-Diaminopyrimidine nucleoside triphosphate <=> 2,5-Diamino-6-(5'-triphosphoryl-3',4'-trihydroxy-2'-oxopentyl)-amino-4-oxopyrimidine (R05048, EC 3.5.4.16). Catalysed by GTP cyclohydrolase IA: Pu.
Step 4: 2,5-Diamino-6-(5'-triphosphoryl-3',4'-trihydroxy-2'-oxopentyl)-amino-4-oxopyrimidine => 7,8-Dihydroneopterin 3'-triphosphate. 7,8-Dihydroneopterin 3'-triphosphate + H2O <=> 2,5-Diamino-6-(5'-triphosphoryl-3',4'-trihydroxy-2'-oxopentyl)-amino-4-oxopyrimidine (R04639, EC 3.5.4.16). Catalysed by GTP cyclohydrolase IA: Pu.
Step 5: 7,8-Dihydroneopterin 3'-triphosphate => 6-Pyruvoyltetrahydropterin. 7,8-Dihydroneopterin 3'-triphosphate <=> 6-Pyruvoyltetrahydropterin + Triphosphate (R04286, EC 4.2.3.12). Catalysed by 6-pyruvoyltetrahydropterin/6-carboxytetrahydropterin synthase: pr (118204258).
Step 6: 6-Pyruvoyltetrahydropterin => Tetrahydrobiopterin. Tetrahydrobiopterin + 2 NADP+ <=> 6-Pyruvoyltetrahydropterin + 2 NADPH + 2 H+ (R08208, EC 1.1.1.153). Catalysed by sepiapterin reductase: 118201481.

[Reaction sequence 2 (genes listed for only part of it)]
Step 1: GTP => Formamidopyrimidine nucleoside triphosphate. Reaction R00428 (Pu), as in step 1 of reaction sequence 1.
Step 2: Formamidopyrimidine nucleoside triphosphate => 2,5-Diaminopyrimidine nucleoside triphosphate. Reaction R05046 (Pu), as in step 2 of reaction sequence 1.
Step 3: 2,5-Diaminopyrimidine nucleoside triphosphate => 2,5-Diamino-6-(5'-triphosphoryl-3',4'-trihydroxy-2'-oxopentyl)-amino-4-oxopyrimidine. Reaction R05048 (Pu), as in step 3 of reaction sequence 1.
Step 4: 2,5-Diamino-6-(5'-triphosphoryl-3',4'-trihydroxy-2'-oxopentyl)-amino-4-oxopyrimidine => 7,8-Dihydroneopterin 3'-triphosphate. Reaction R04639 (Pu), as in step 4 of reaction sequence 1.
Step 5: 7,8-Dihydroneopterin 3'-triphosphate => Dihydroneopterin phosphate. Reaction R04638. No gene is listed for this step.
Step 6: Dihydroneopterin phosphate => 7,8-Dihydroneopterin. Reaction R04621. No gene is listed for this step.
- Alternative to steps 5-6: 7,8-Dihydroneopterin 3'-triphosphate => 7,8-Dihydroneopterin. 7,8-Dihydroneopterin 3'-triphosphate + 3 H2O <=> 7,8-Dihydroneopterin + 3 Orthophosphate (R04620, EC 3.1.3.1). Catalysed by alkaline phosphatase: 118189736, 118191373, 118185828, 118197207, 118186637.
Step 7: 7,8-Dihydroneopterin => 6-(Hydroxymethyl)-7,8-dihydropterin. Reaction R03504. No gene is listed for this step.
Step 8: 6-(Hydroxymethyl)-7,8-dihydropterin => 6-Hydroxymethyl-7,8-dihydropterin diphosphate. Reaction R03503. No gene is listed for this step.
Step 9: From the product of step 7: 6-(Hydroxymethyl)-7,8-dihydropterin => Dihydropteroate. Reaction R03066. No gene is listed for this step.
Step 10: From the product of step 8: 6-Hydroxymethyl-7,8-dihydropterin diphosphate => Dihydropteroate. Reaction R03067. No gene is listed for this step.
Step 11: Dihydropteroate => Dihydrofolate. ATP + Dihydropteroate + L-Glutamate <=> ADP + Orthophosphate + Dihydrofolate (R02237, EC 6.3.2.17). Catalysed by folylpolyglutamate synthase: 118185754.
Step 12: Dihydrofolate <=> Tetrahydrofolate. Tetrahydrofolate + NAD+ <=> Dihydrofolate + NADH + H+ (R00936, EC 1.5.1.3). Catalysed by dihydrofolate reductase: Dhfr (118191126). Alternatively: Tetrahydrofolate + NADP+ <=> Dihydrofolate + NADPH + H+ (R00939, EC 1.5.1.3). Catalysed by dihydrofolate reductase: Dhfr.

[Further reactions]
- 7,8-Dihydroneopterin 3'-triphosphate => 6-Carboxy-5,6,7,8-tetrahydropterin. 7,8-Dihydroneopterin 3'-triphosphate + H2O <=> 6-Carboxy-5,6,7,8-tetrahydropterin + Acetaldehyde + Triphosphate (R09959, EC 4.1.2.50). Catalysed by 6-pyruvoyltetrahydropterin/6-carboxytetrahydropterin synthase: pr.
- Precursor Z => Molybdopterin. Precursor Z + 2 Thiocarboxy-[sulfur-carrier protein] <=> Molybdopterin + 2 Sulfur-carrier protein (R09395, EC 2.8.1.12). Catalysed by molybdopterin synthase catalytic subunit: 118182142.
- Dihydrofolate <=> Folate. Dihydrofolate + NAD+ <=> Folate + NADH + H+ (R02235, EC 1.5.1.3). Catalysed by dihydrofolate reductase: Dhfr.
- Folate => Tetrahydrofolate. Tetrahydrofolate + 2 NAD+ <=> Folate + 2 NADH + 2 H+ (R00937, EC 1.5.1.3). Catalysed by dihydrofolate reductase: Dhfr.
- Tetrahydrofolate <=> THF-L-glutamate. ATP + Tetrahydrofolate + L-Glutamate <=> ADP + Orthophosphate + THF-L-glutamate (R00942, EC 6.3.2.17). Catalysed by folylpolyglutamate synthase: 118185754.
- Folate => Tetrahydrofolate. Tetrahydrofolate + 2 NADP+ <=> Folate + 2 NADPH + 2 H+ (R00940, EC 1.5.1.3). Catalysed by dihydrofolate reductase: Dhfr.
- Dihydrofolate <=> Folate. Dihydrofolate + NADP+ <=> Folate + NADPH + H+ (R02236, EC 1.5.1.3). Catalysed by dihydrofolate reductase: Dhfr.
- 6-Pyruvoyltetrahydropterin => 6-Lactoyl-5,6,7,8-tetrahydropterin. 6-Lactoyl-5,6,7,8-tetrahydropterin + NADP+ <=> 6-Pyruvoyltetrahydropterin + NADPH + H+ (R04285, EC 1.1.1.184, 1.1.1.21). Catalysed by aldehyde reductase: 118187337; carbonyl reductase 1: 118186353.
- 6-Lactoyl-5,6,7,8-tetrahydropterin => Tetrahydrobiopterin. Tetrahydrobiopterin + NADP+ <=> 6-Lactoyl-5,6,7,8-tetrahydropterin + NADPH + H+ (R01813, EC 1.1.1.153). Catalysed by sepiapterin reductase: 118201481.
- Tetrahydrobiopterin => 4a-Hydroxytetrahydrobiopterin. L-Phenylalanine + Tetrahydrobiopterin + Oxygen <=> L-Tyrosine + 4a-Hydroxytetrahydrobiopterin (R07211, EC 1.14.16.1). Catalysed by phenylalanine-4-hydroxylase: Hn (118190837).
- 4a-Hydroxytetrahydrobiopterin => Dihydrobiopterin. 4a-Hydroxytetrahydrobiopterin <=> Dihydrobiopterin + H2O (R04734, EC 4.2.1.96). Catalysed by 4a-hydroxytetrahydrobiopterin dehydratase: Pcd (118205836).
- Dihydrobiopterin <=> Tetrahydrobiopterin. Dihydrobiopterin + NADH + H+ <=> Tetrahydrobiopterin + NAD+ (R01793, EC 1.5.1.34). Catalysed by dihydropteridine reductase: Dhpr (118188028).
- Tetrahydrobiopterin => 4a-Hydroxytetrahydrobiopterin. L-Tyrosine + Tetrahydrobiopterin + Oxygen <=> 3,4-Dihydroxy-L-phenylalanine + 4a-Hydroxytetrahydrobiopterin (R07212, EC 1.14.16.2). Catalysed by tyrosine 3-monooxygenase: ple (118190672), 118183488.
- Tetrahydrobiopterin => 4a-Hydroxytetrahydrobiopterin. L-Tryptophan + Tetrahydrobiopterin + Oxygen <=> 5-Hydroxy-L-tryptophan + 4a-Hydroxytetrahydrobiopterin (R07213, EC 1.14.16.4). Catalysed by tryptophan 5-monooxygenase: 118191490.
- Dihydrobiopterin <=> Tetrahydrobiopterin. Dihydrobiopterin + NADPH + H+ <=> Tetrahydrobiopterin + NADP+ (R01794, EC 1.5.1.34). Catalysed by dihydropteridine reductase: Dhpr.
- 7,8-Dihydrobiopterin => Tetrahydrobiopterin. Tetrahydrobiopterin + NADP+ <=> 7,8-Dihydrobiopterin + NADPH + H+ (R11765, EC 1.5.1.3). Catalysed by dihydrofolate reductase: Dhfr.
- Sepiapterin => 7,8-Dihydrobiopterin. 7,8-Dihydrobiopterin + NADP+ <=> Sepiapterin + NADPH + H+ (R02975, EC 1.1.1.153, 1.1.1.184). Catalysed by sepiapterin reductase: 118201481; carbonyl reductase 1: 118186353.
- 6-Pyruvoyltetrahydropterin => 6-(1'-Hydroxy-2'-oxopropyl)-tetrahydropterin. 6-(1'-Hydroxy-2'-oxopropyl)-tetrahydropterin + NADP+ <=> 6-Pyruvoyltetrahydropterin + NADPH + H+ (R11763, EC 1.1.1.153). Catalysed by sepiapterin reductase: 118201481.
- 6-(1'-Hydroxy-2'-oxopropyl)-tetrahydropterin => Tetrahydrobiopterin. Tetrahydrobiopterin + NADP+ <=> 6-(1'-Hydroxy-2'-oxopropyl)-tetrahydropterin + NADPH + H+ (R11764, EC 1.1.1.21). Catalysed by aldehyde reductase: 118187337.
- THF-polyglutamate <=> THF-polyglutamate. ATP + THF-polyglutamate(n) + L-Glutamate <=> ADP + Orthophosphate + THF-polyglutamate(n+1) (R04241, EC 6.3.2.17). Catalysed by folylpolyglutamate synthase: 118185754.
- THF-polyglutamate => Tetrahydrofolate. THF-polyglutamate + (n-1) H2O <=> Tetrahydrofolate + (n-1) L-Glutamate (R04242, EC 3.4.19.9). Catalysed by gamma-glutamyl hydrolase: LOC118184332 (118184332).

This pathway is Folate biosynthesis - Stegodyphus dumicola.
KEGG pathway sdm00790
Class: Metabolism > Metabolism of cofactors and vitamins

[Modules complete in this genome]
- Tetrahydrobiopterin biosynthesis, GTP => BH4 (M00842)
